Pathway: Thiamine metabolism - Otolemur garnettii (small-eared galago)
KEGG pathway oga00730
Organism: Otolemur garnettii (small-eared galago) (Eukaryotes > Animals > Mammals > Primates)
The steps and any description are KEGG's general ones. This genome's genes are matched to them by orthology.
Class: Metabolism > Metabolism of cofactors and vitamins

[Reactions]
Thiamin monophosphate => Thiamine. Thiamin monophosphate + H2O <=> Thiamine + Orthophosphate (R02135, EC 3.1.3.1, 3.1.3.2). Catalysed by alkaline phosphatase: ALPI (100946167), ALPL (100952679); low molecular weight phosphotyrosine protein phosphatase: ACP1 (100950460).
Thiamine => Thiamin diphosphate. ATP + Thiamine <=> AMP + Thiamin diphosphate (R00619, EC 2.7.6.2). Catalysed by thiamine pyrophosphokinase: TPK1 (100960476).
Thiamin diphosphate => Thiamin monophosphate. Thiamin diphosphate + H2O <=> Thiamin monophosphate + Orthophosphate (R00615, EC 3.6.1.15). Catalysed by nucleoside-triphosphatase: NTPCR (100951591).
Thiamin triphosphate => Thiamin diphosphate. Thiamin triphosphate + H2O <=> Thiamin diphosphate + Orthophosphate (R00618, EC 3.6.1.28). Catalysed by thiamine-triphosphatase: THTPA (100965363).
Thiamin diphosphate => Thiamin triphosphate. Thiamin diphosphate + ADP <=> Thiamin triphosphate + AMP (R11319, EC 2.7.4.3). Catalysed by adenylate kinase: AK2 (100943192), AK5 (100945641), AK7 (100945662), AK4 (100954472), AK8 (100955775), AK1 (100955825), 111727845.
[Enzyme]-cysteine + L-Cysteine => [Enzyme]-S-sulfanylcysteine. [Enzyme]-cysteine + L-Cysteine <=> [Enzyme]-S-sulfanylcysteine + L-Alanine (R07460, EC 2.8.1.7). Catalysed by cysteine desulfurase: NFS1 (100960578).
